Organism: Rickettsia massiliae MTU5. Proteins placed by automatic annotation (unreviewed entries).

Member: tRNA (guanine(46)-N(7))-methyltransferase (EC 2.1.1.33). Genes: hemK (RMA_1334, A8F2Y8)
  guanosine(46) in tRNA + S-adenosyl-L-methionine = N(7)-methylguanosine(46) in tRNA + S-adenosyl-L-homocysteine [RHEA:42708]

Pathway: N(7)-methylguanine-tRNA biosynthesis (trna modification) in Rickettsia massiliae MTU5.
